Organism: Musa acuminata
Source: MapMan bin assignment (PLAZA 5.0)

Genes assigned to this bin (1):
- Ma00_g02630

MapMan bin: Cell cycle organisation > DNA replication > elongation > single-stranded-DNA binding RPA complex > component RPA3
Identifier: 13.2.3.5.3
Parent bin: Cell cycle organisation > DNA replication > elongation > single-stranded-DNA binding RPA complex
